Carbohydrate-active enzymes of one genome, by CAZy family (locus or protein name [GenBank protein]).
Glycoside Hydrolases (GH) in 65 proteins; GlycosylTransferases (GT) in 41 proteins; Polysaccharide Lyases (PL) in 3 proteins; Carbohydrate Esterases (CE) in 3 proteins; Carbohydrate-Binding Modules (CBM) in 11 proteins

GH1 (1): J2N93_03225 [UTF90098.1]
GH2 (4): J2N93_02130 [UTF89890.1]; J2N93_06845 [UTF90763.1]; J2N93_07495 [UTF91317.1]; J2N93_14820 [UTF91362.1]
GH3 (5): J2N93_05830 (BglX) [UTF90578.1]; J2N93_03360 [UTF90123.1]; J2N93_14390 [UTF88559.1]; J2N93_05130 [UTF90455.1]; J2N93_06500 [UTF90699.1]
GH5+CBM6 (1): J2N93_01200 [UTF89722.1]
GH13 (2): J2N93_06920 [UTF90778.1]; J2N93_14940 [UTF88663.1]
GH16 (1): J2N93_16330 [UTF88931.1]
GH18 (5): J2N93_12790 [UTF88259.1]; J2N93_06860 [UTF90766.1]; J2N93_12785 [UTF88258.1]; J2N93_04850 [UTF90402.1]; J2N93_15855 [UTF88844.1]
GH18+CE4+GT2 (1): J2N93_00990 [UTF89684.1]
GH19 (2): J2N93_18790 [UTF89383.1]; J2N93_12615 [UTF88225.1]
GH20 (4): J2N93_16755 [UTF89011.1]; J2N93_10730 [UTF87873.1]; J2N93_01355 [UTF89747.1]; J2N93_14760 [UTF88630.1]
GH23 (1): J2N93_16210 [UTF91367.1]
GH25 (1): J2N93_12255 [UTF88156.1]
GH27 (1): J2N93_15890 [UTF88851.1]
GH29 (6): J2N93_19195 [UTF89459.1]; J2N93_03365 [UTF90124.1]; J2N93_14830 [UTF88642.1]; J2N93_06025 [UTF90614.1]; J2N93_09485 [UTF87640.1]; J2N93_02125 [UTF89889.1]
GH29+CBM32 (1): J2N93_03475 [UTF90144.1]
GH31+CBM32 (1): J2N93_18165 [UTF89269.1]
GH35 (1): J2N93_07315 [UTF90844.1]
GH36 (1): J2N93_15920 [UTF91365.1]
GH37 (1): J2N93_01700 [UTF89807.1]
GH43+CBM32 (1): J2N93_18435 [UTF89320.1]
GH63 (1): J2N93_18025 [UTF89242.1]
GH65 (1): J2N93_01755 [UTF89818.1]
GH73 (1): J2N93_02080 [UTF89881.1]
GH73+CBM50+CBM50 (1): J2N93_12520 [UTF88209.1]
GH88 (1): J2N93_15940 [UTF88860.1]
GH89 (1): J2N93_06435 [UTF90686.1]
GH92 (3): J2N93_17850 [UTF89210.1]; J2N93_11480 [UTF88009.1]; J2N93_06450 [UTF90689.1]
GH95 (2): J2N93_12935 [UTF88288.1]; J2N93_06815 [UTF90757.1]
GH97 (2): J2N93_18030 [UTF89243.1]; J2N93_08135 [UTF91000.1]
GH109 (1): J2N93_01935 [UTF89853.1]
GH123 (1): J2N93_14745 [UTF88627.1]
GH125 (1): J2N93_17895 [UTF89219.1]
GH130 (2): J2N93_00080 [UTF89511.1]; J2N93_00515 [UTF89595.1]
GH144 (1): J2N93_05835 [UTF90579.1]
GH154 (1): J2N93_15250 [UTF88725.1]
GH171 (1): J2N93_13975 [UTF88485.1]
GHnc (1): J2N93_07190 [UTF90820.1]
GT1 (1): J2N93_11175 [UTF87957.1]
GT2 (15): J2N93_17955 [UTF89230.1]; J2N93_10750 [UTF87877.1]; J2N93_10775 [UTF87882.1]; J2N93_05700 [UTF90557.1]; J2N93_15915 [UTF88856.1]; J2N93_05695 [UTF90556.1]; J2N93_05670 [UTF90552.1]; J2N93_05685 [UTF90555.1]; J2N93_18670 [UTF89360.1]; J2N93_02175 [UTF89899.1]; J2N93_05680 [UTF90554.1]; J2N93_04095 [UTF90262.1]; J2N93_10790 [UTF91339.1]; J2N93_03100 [UTF90075.1]; J2N93_10320 [UTF87798.1]
GT4 (9): J2N93_02010 [UTF89867.1]; J2N93_06505 (BshA) [UTF90700.1]; J2N93_05535 [UTF90527.1]; J2N93_05705 [UTF90558.1]; J2N93_10780 [UTF87883.1]; J2N93_05660 [UTF90550.1]; J2N93_05645 [UTF91303.1]; J2N93_18680 [UTF89362.1]; J2N93_05650 [UTF90548.1]
GT5 (2): J2N93_05385 (fragment) [UTF90500.1]; J2N93_17910 [UTF89221.1]
GT8 (1): J2N93_05690 [UTF91304.1]
GT19 (1): J2N93_11035 (LpxB) [UTF87930.1]
GT28 (1): J2N93_09880 (MurG) [UTF87715.1]
GT30 (1): J2N93_10895 [UTF91340.1]
GT32 (2): J2N93_04295 [UTF90300.1]; J2N93_12305 [UTF88166.1]
GT35 (1): J2N93_14725 (GlgP) [UTF88623.1]
GT51 (2): J2N93_08945 [UTF91158.1]; J2N93_02440 (MtgA) [UTF89951.1]
GT119 (2): J2N93_09290 (RodA) [UTF91219.1]; J2N93_09875 [UTF87714.1]
GT129 (1): J2N93_05665 [UTF90551.1]
GTnc (1): J2N93_05090 [UTF90450.1]
PL8 (2): J2N93_04945 [UTF90421.1]; J2N93_04940 [UTF90420.1]
PL35 (1): J2N93_04920 [UTF90416.1]
CE11 (1): J2N93_03680 [UTF90185.1]
CE14 (1): J2N93_10945 (Bshb1) [UTF87914.1]
CBM13 (1): J2N93_17550 [UTF89153.1]
CBM20+CBM20+GH77 (1): J2N93_11165 [UTF87955.1]
CBM32 (1): J2N93_16670 [UTF88995.1]
CBM48+GH13 (1): J2N93_17905 (GlgB) [UTF91388.1]
CBM50+CBM50+CBM50+CBM50 (1): J2N93_08025 [UTF90980.1]
CBMnc (1): J2N93_06870 [UTF90768.1]

This is Elizabethkingia anophelis 2-62.